Organism: Malus domestica
Source: MapMan bin assignment (PLAZA 5.0)

Genes assigned to this bin (114):
MD00G1140800, MD00G1143500, MD00G1143600, MD01G1013500, MD01G1071300, MD01G1071600, MD01G1078000, MD01G1123900, MD01G1168500, MD01G1168600, MD01G1210200, MD01G1215300, MD02G1007900, MD02G1177500, MD03G1044400, MD03G1057400, MD03G1188900, MD03G1197600, MD03G1292900, MD04G1112800, MD04G1113100, MD04G1131000, MD04G1167700, MD04G1175500, MD04G1175600,
MD04G1226400, MD04G1244700, MD05G1204400, MD05G1265200, MD05G1290300, MD05G1295700, MD05G1349800, MD06G1062800, MD06G1091200, MD06G1104100, MD06G1115200, MD06G1138500, MD06G1189100, MD07G1110400, MD07G1131000, MD07G1131400, MD07G1146900, MD07G1234600, MD07G1234700, MD07G1261100, MD07G1280300, MD07G1285200, MD07G1285400, MD08G1067700, MD08G1094900,
MD08G1127200, MD08G1227200, MD09G1008800, MD09G1048300, MD09G1056600, MD09G1111200, MD09G1121600, MD09G1150700, MD09G1224500, MD09G1235100, MD09G1285400, MD10G1191400, MD10G1243000, MD10G1266400, MD10G1275800, MD10G1324500, MD11G1059400, MD11G1205000, MD11G1213500, MD12G1128800, MD12G1129000, MD12G1144100, MD12G1181000, MD12G1189200, MD12G1189600,
MD12G1189700, MD12G1189900, MD12G1243400, MD12G1260600, MD13G1064700, MD13G1067600, MD13G1077900, MD13G1122100, MD13G1150700, MD13G1239100, MD14G1112200, MD14G1123000, MD14G1154500, MD14G1196100, MD15G1039500, MD15G1039600, MD15G1054000, MD15G1078200, MD15G1103600, MD15G1106600, MD15G1152100, MD15G1287300, MD15G1331300, MD15G1337100, MD15G1419600,
MD16G1063200, MD16G1066500, MD16G1077700, MD16G1122400, MD16G1151000, MD16G1244300, MD17G1001500, MD17G1048400, MD17G1054100, MD17G1099000, MD17G1112600, MD17G1138100, MD17G1223100, MD17G1278100

MapMan bin: RNA biosynthesis > transcriptional regulation > WRKY transcription factor activity > transcription factor (WRKY)
Identifier: 15.5.22.1
Parent bin: RNA biosynthesis > transcriptional regulation > WRKY transcription factor activity
